Organism: Nocardioides perillae. Proteins placed by automatic annotation (unreviewed entries).

Sub-pathway: chorismate from D-erythrose 4-phosphate and phosphoenolpyruvate
Step 1 of 7: 3-deoxy-7-phosphoheptulonate synthase (EC 2.5.1.54). Genes: BJ989_002567 (A0A7Y9ULA9)
  D-erythrose 4-phosphate + phosphoenolpyruvate + H2O = 7-phospho-2-dehydro-3-deoxy-D-arabino-heptonate + phosphate [RHEA:14717]
Step 2 of 7: 3-dehydroquinate synthase (EC 4.2.3.4). Genes: aroB (BJ989_002379, A0A7Y9RY57)
  7-phospho-2-dehydro-3-deoxy-D-arabino-heptonate = 3-dehydroquinate + phosphate [RHEA:21968]
Step 3 of 7: 3-dehydroquinate dehydratase (EC 4.2.1.10). Genes: aroQ (BJ989_002378, A0A7Y9RVH2)
  3-dehydroquinate = 3-dehydroshikimate + H2O [RHEA:21096]
Step 5 of 7: shikimate kinase (EC 2.7.1.71). Genes: aroK (BJ989_002380, A0A7Y9RT23)
  shikimate + ATP = 3-phosphoshikimate + ADP + H(+) [RHEA:13121]
Step 6 of 7: 3-phosphoshikimate 1-carboxyvinyltransferase (EC 2.5.1.19). Genes: aroA (BJ989_001693, A0A7Y9RWG3)
  3-phosphoshikimate + phosphoenolpyruvate = 5-O-(1-carboxyvinyl)-3-phosphoshikimate + phosphate [RHEA:21256]
Step 7 of 7: chorismate synthase (EC 4.2.3.5). Genes: aroC (BJ989_002381, A0A7Y9RT34)
  5-O-(1-carboxyvinyl)-3-phosphoshikimate = chorismate + phosphate [RHEA:21020]

Pathway: chorismate biosynthesis (metabolic intermediate biosynthesis) in Nocardioides perillae.
